EMBL GEMs Pararhodospirillum photometricum DSM 122: Murein Biosynthesis
Organism: Pararhodospirillum photometricum DSM 122
12 reactions and 9 genes.
The model file names no subsystems; reactions are grouped by the subsystem or pathway that their identifiers have in BiGG, VMH, KEGG or MetaCyc, so a group may be only a fragment of its pathway.

- H2O + Two linked disacharide pentapeptide and tripeptide murein units (uncrosslinked, middle of chain) => D-Alanine + Two linked disacharide tetrapeptide and tripeptide murein units (uncrosslinked, middle of chain) in the periplasm. Murein D,D-carboxypeptidase (murein5p3p) (periplasm) (EC 3.4.16.4), encoded by WP_014413736.1 or WP_014414568.1.
- H2O + Two linked disacharide tetrapeptide and tripeptide murein units (uncrosslinked, middle of chain) => D-Alanine + Two linked disacharide tripeptide murein units (uncrosslinked, middle of chain) in the periplasm. Murein L,D-carboxypeptidase (murein4p3p) (periplasm) (EC 3.4.17.13), no gene assigned.
- 2 Undecaprenyl-diphospho-N-acetylmuramoyl-(N-acetylglucosamine)-L-ala-D-glu-meso-2,6-diaminopimeloyl-D-ala-D-ala [cytosol] => 2 H+ [cytosol] + 2 Undecaprenyl diphosphate [cytosol] + Two linked disacharide pentapeptide murein units (uncrosslinked, middle of chain) [periplasm]. Murein polymerizing transglycosylase, encoded by WP_014413741.1 or WP_014414149.1 or WP_014415923.1 or WP_014416134.1 or WP_041795624.1 or (WP_014414149.1 and WP_041794161.1) or (WP_014416134.1 and WP_041794161.1).
- Two linked disacharide pentapeptide murein units (uncrosslinked, middle of chain) => D-Alanine + Two disacharide linked murein units, pentapeptide crosslinked tetrapeptide (A2pm->D-ala) (middle of chain) in the periplasm. Murein crosslinking transpeptidase 1A:(A2pm->D-ala) (periplasm), encoded by WP_014414149.1 or WP_014415923.1 or WP_081581687.1.
- H2O + Two disacharide linked murein units, pentapeptide crosslinked tetrapeptide (A2pm->D-ala) (middle of chain) => D-Alanine + Two disacharide linked murein units, tetrapeptide corsslinked tetrapeptide (A2pm->D-ala) (middle of chain) in the periplasm. Murein D,D-carboxypeptidase (murein5px4p) (periplasm) (EC 3.4.16.4), encoded by WP_014413736.1 or WP_014414568.1.
- Two linked disacharide pentapeptide murein units (uncrosslinked, middle of chain) => D-Alanyl-D-alanine + Two disacharide linked murein units, pentapeptide corsslinked tripeptide (A2pm->A2pm) (middle of chain) in the periplasm. Murein crosslinking transpeptidase 1B:(A2pm->A2pm) (periplasm), encoded by WP_014414149.1 or WP_081581687.1.
- H2O + Two linked disacharide pentapeptide murein units (uncrosslinked, middle of chain) => D-Alanine + Two linked disacharide pentapeptide and tetrapeptide murein units (uncrosslinked, middle of chain) in the periplasm. Murein D,D-carboxypeptidase (murein5p5p) (periplasm) (EC 3.4.16.4), encoded by WP_014413736.1 or WP_014414568.1.
- H2O + Two linked disacharide pentapeptide and tetrapeptide murein units (uncrosslinked, middle of chain) => D-Alanine + Two linked disacharide tetrapeptide murein units (uncrosslinked, middle of chain) in the periplasm. Murein D,D-carboxypeptidase (murein5p4p) (periplasm) (EC 3.4.16.4), encoded by WP_014413736.1 or WP_014414568.1.
- H2O + Two linked disacharide tetrapeptide murein units (uncrosslinked, middle of chain) => D-Alanine + Two linked disacharide tetrapeptide and tripeptide murein units (uncrosslinked, middle of chain) in the periplasm. Murein L,D-carboxypeptidase (murein4p4p) (periplasm) (EC 3.4.17.13), no gene assigned.
- Undecaprenyl-diphospho-N-acetylmuramoyl-(N-acetylglucosamine)-L-ala-D-glu-meso-2,6-diaminopimeloyl-D-ala-D-ala [cytosol] + Two linked disacharide pentapeptide murein units (uncrosslinked, middle of chain) [periplasm] => H+ [cytosol] + Undecaprenyl diphosphate [cytosol] + Three linked disacharide pentapeptide murein units (uncrosslinked, middle of chain) [periplasm]. Murein polymerizing transglycosylase 2 (three linked units), encoded by WP_014414149.1 or WP_014416134.1 or (WP_014414149.1 and WP_041794161.1) or (WP_014416134.1 and WP_041794161.1).
- Three linked disacharide pentapeptide murein units (uncrosslinked, middle of chain) => 2 D-Alanine + Three disacharide linked murein units (pentapeptide crosslinked tetrapeptide (A2pm->D-ala) tetrapeptide corsslinked tetrapeptide (A2pm->D-ala)) (middle of chain) in the periplasm. Murein crosslinking transpeptidase 1A:(A2pm->D-ala) (periplasm), encoded by WP_014414149.1 or WP_014415923.1 or WP_081581687.1.
- H2O + Three disacharide linked murein units (pentapeptide crosslinked tetrapeptide (A2pm->D-ala) tetrapeptide corsslinked tetrapeptide (A2pm->D-ala)) (middle of chain) => D-Alanine + Three disacharide linked murein units (tetrapeptide crosslinked tetrapeptide (A2pm->D-ala) & tetrapeptide corsslinked tetrapeptide (A2pm->D-ala)) (middle of chain) in the periplasm. Murein D,D-carboxypeptidase (murein5px4px4p) (periplasm) (EC 3.4.16.4), encoded by WP_014413736.1 or WP_014414568.1.

Genes: WP_014414149.1, WP_014415923.1, WP_081581687.1, WP_014413736.1, WP_014414568.1, WP_014413741.1, WP_014416134.1, WP_041795624.1, WP_041794161.1